MapMan bin: transport > p- and v-ATPases > H+-transporting two-sector ATPase > subunit H;transport
Species: Chlamydomonas reinhardtii
Database: MapMan bin assignment (MapMan 3, JGI v5.5)
Parent bin: transport > p- and v-ATPases > H+-transporting two-sector ATPase
Child terms with annotated genes: transport > p- and v-ATPases > H+-transporting two-sector ATPase > subunit H;transport > p- and v-ATPases (1)

transport > p- and v-ATPases > H+-transporting two-sector ATPase > subunit H;transport > p- and v-ATPases (1):
CHLRE_01g027800v5
